A KEGG organism pathway
Organism: Pandoraea apista (Prokaryotes > Bacteria > Betaproteobacteria > Pandoraea)
Genes are placed on KEGG's reference pathway by orthology. The organism may not use every step.

## Genes
* SG18_06065: D-alanine--D-alanine ligase [K01921; EC 6.3.2.4]
* SG18_18815: alanine racemase [K01775; EC 5.1.1.1]
* SG18_06095: UDP-N-acetylmuramoyl-tripeptide--D-alanyl-D-alanine ligase [K01929; EC 6.3.2.10]
* SG18_06090: phospho-N-acetylmuramoyl-pentapeptide-transferase [K01000; EC 2.7.8.13]
* SG18_06075: UDP-N-acetylglucosamine--N-acetylmuramyl-(pentapeptide) pyrophosphoryl-UDP N-acetylglucosamine transferase [K02563; EC 2.4.1.227]

Name of this pathway: Vancomycin resistance - Pandoraea apista
KEGG pathway papi01502
Class: Human Diseases > Drug resistance: antimicrobial
